Tryptophan metabolism - Pseudomonas juntendi
KEGG pathway pju00380
Organism: Pseudomonas juntendi (Prokaryotes > Bacteria > other Gammaproteobacteria > Pseudomonas)
Derived from the reference map by orthology, which does not show that the pathway is active here.
Class: Metabolism > Amino acid metabolism

[Reactions]
  5-Hydroxy-L-tryptophan => Serotonin. 5-Hydroxy-L-tryptophan <=> Serotonin + CO2 (R02701, EC 4.1.1.28). Catalysed by aromatic-L-amino-acid/L-tryptophan decarboxylase: L1P09_10780.
  L-Tryptophan => Tryptamine. L-Tryptophan <=> Tryptamine + CO2 (R00685, EC 4.1.1.105, 4.1.1.28). Catalysed by aromatic-L-amino-acid/L-tryptophan decarboxylase: L1P09_10780.
  3-Hydroxyanthranilate => Cinnavalininate. 2 3-Hydroxyanthranilate + 4 Oxygen <=> Cinnavalininate + 2 Superoxide + 2 Hydrogen peroxide + 2 H+ (R02670, EC 1.11.1.21, 1.11.1.6). Catalysed by catalase: katE (L1P09_00360), L1P09_02325, L1P09_11730; catalase-peroxidase: katG (L1P09_10545).
  Indole-3-acetaldehyde => Indole-3-acetate. Indole-3-acetaldehyde + NAD+ + H2O <=> Indole-3-acetate + NADH + H+ (R02678, EC 1.2.1.3). Catalysed by aldehyde dehydrogenase (NAD+): L1P09_15230.
  (Indol-3-yl)acetamide => Indole-3-acetate. (Indol-3-yl)acetamide + H2O <=> Indole-3-acetate + Ammonia (R03096, EC 3.5.1.4). Catalysed by amidase: L1P09_13515, L1P09_14140.
  3-Indoleacetonitrile => Indole-3-acetate. 3-Indoleacetonitrile + 2 H2O <=> Indole-3-acetate + Ammonia (R03093, EC 3.5.5.1). Catalysed by nitrilase: L1P09_15210.
  3-Hydroxykynurenamine => 4,8-Dihydroxyquinoline. 3-Hydroxykynurenamine + Oxygen <=> 4,8-Dihydroxyquinoline + Ammonia + Hydrogen peroxide (R04907, EC 1.4.3.4). Catalysed by monoamine oxidase: L1P09_12935, L1P09_23080.
  2-Oxoadipate => Glutaryl-CoA. 2-Oxoadipate + CoA + NAD+ <=> Glutaryl-CoA + CO2 + NADH + H+ (R01933, EC 1.2.1.-). Catalysed by dihydrolipoyl dehydrogenase: lpdA (L1P09_16525), lpdA (L1P09_17560), lpdA (L1P09_25085); 2-oxoglutarate dehydrogenase E2 component (dihydrolipoamide succinyltransferase): odhB (L1P09_16530).
  Glutaryl-CoA => Crotonoyl-CoA. Glutaryl-CoA + Electron-transferring flavoprotein <=> Crotonoyl-CoA + Reduced electron-transferring flavoprotein + CO2 (R02488, EC 1.3.8.6). Catalysed by glutaryl-CoA dehydrogenase: L1P09_00585.
  Crotonoyl-CoA => (S)-3-Hydroxybutanoyl-CoA. (S)-3-Hydroxybutanoyl-CoA <=> Crotonoyl-CoA + H2O (R03026, EC 4.2.1.17). Catalysed by enoyl-CoA hydratase: L1P09_09390; 3-hydroxyacyl-CoA dehydrogenase / enoyl-CoA hydratase / 3-hydroxybutyryl-CoA epimerase / enoyl-CoA isomerase: fadB (L1P09_07880).
  (S)-3-Hydroxybutanoyl-CoA => Acetoacetyl-CoA. (S)-3-Hydroxybutanoyl-CoA + NAD+ <=> Acetoacetyl-CoA + NADH + H+ (R01975, EC 1.1.1.35). Catalysed by 3-hydroxyacyl-CoA dehydrogenase / enoyl-CoA hydratase / 3-hydroxybutyryl-CoA epimerase / enoyl-CoA isomerase: fadB.
  Acetoacetyl-CoA => Acetyl-CoA. 2 Acetyl-CoA <=> CoA + Acetoacetyl-CoA (R00238, EC 2.3.1.9). Catalysed by acetyl-CoA C-acetyltransferase: L1P09_02805, L1P09_09380, L1P09_10220, L1P09_14625, L1P09_21225.
  5-Hydroxykynurenine => 5-Hydroxykynurenamine. 5-Hydroxykynurenamine + CO2 <=> 5-Hydroxykynurenine (R04909, EC 4.1.1.28). Catalysed by aromatic-L-amino-acid/L-tryptophan decarboxylase: L1P09_10780.
  5-Hydroxykynurenamine => 4,6-Dihydroxyquinoline. 5-Hydroxykynurenamine + H2O + Oxygen <=> 4,6-Dihydroxyquinoline + Ammonia + Hydrogen peroxide + H2O (R04908, EC 1.4.3.4). Catalysed by monoamine oxidase: L1P09_12935, L1P09_23080.
  Serotonin => 5-Hydroxyindoleacetaldehyde. Serotonin + H2O + Oxygen <=> 5-Hydroxyindoleacetaldehyde + Ammonia + Hydrogen peroxide (R02908, EC 1.4.3.4). Catalysed by monoamine oxidase: L1P09_12935, L1P09_23080.
  5-Hydroxyindoleacetaldehyde => 5-Hydroxyindoleacetate. 5-Hydroxyindoleacetaldehyde + NAD+ + H2O <=> 5-Hydroxyindoleacetate + H+ + NADH (R04903, EC 1.2.1.3). Catalysed by aldehyde dehydrogenase (NAD+): L1P09_15230.
  Tryptamine => Indole-3-acetaldehyde. Tryptamine + H2O + Oxygen <=> Indole-3-acetaldehyde + Ammonia + Hydrogen peroxide (R02173, EC 1.4.3.4). Catalysed by monoamine oxidase: L1P09_12935, L1P09_23080.
